Organism: Aestuariibaculum marinum. Proteins placed by automatic annotation (unreviewed entries).

Sub-pathway: L-cysteine from L-serine
Step 2 of 2: cysteine synthase (EC 2.5.1.47). Genes: cysM (ICJ85_11625, A0A8J6Q5F1)
  O-acetyl-L-serine + hydrogen sulfide = L-cysteine + acetate [RHEA:14829]

Pathway: L-cysteine biosynthesis (amino-acid biosynthesis) in Aestuariibaculum marinum.
